Organism: Pseudomassariella vexata. Proteins placed by automatic annotation (unreviewed entries).

Sub-pathway: glutathione from L-cysteine and L-glutamate
Step 1 of 2: glutamate--cysteine ligase (EC 6.3.2.2). Genes: BCR38DRAFT_482299 (A0A1Y2EBZ2)
  L-cysteine + L-glutamate + ATP = gamma-L-glutamyl-L-cysteine + ADP + phosphate + H(+) [RHEA:13285]
Step 2 of 2: glutathione synthase (EC 6.3.2.3). Genes: BCR38DRAFT_360901 (A0A1Y2EG24)
  gamma-L-glutamyl-L-cysteine + glycine + ATP = glutathione + ADP + phosphate + H(+) [RHEA:13557]

Not placed at a step:
Other members. Genes: BCR38DRAFT_460232 (A0A1Y2DLB6)

Pathway: glutathione biosynthesis (sulfur metabolism) in Pseudomassariella vexata.
